Organism: Nesterenkonia xinjiangensis. Proteins placed by automatic annotation (unreviewed entries).

Member: phenylacetate--CoA ligase (EC 6.2.1.30). Genes: HNR09_002251 (A0A7Z0GMQ8)
  2-phenylacetate + ATP + CoA = phenylacetyl-CoA + AMP + diphosphate [RHEA:20956]

Pathway: phenylacetate degradation (aromatic compound metabolism) in Nesterenkonia xinjiangensis.
